AMP biosynthesis via de novo pathway in Brachybacterium endophyticum

Class: Purine metabolism. Proteins placed by automatic annotation (unreviewed entries).

Sub-pathway: AMP from IMP
Step 1 of 2: adenylosuccinate synthase (EC 6.3.4.4). Genes: purA (DEO23_03600, A0A2U2RPA7)
  IMP + L-aspartate + GTP = N(6)-(1,2-dicarboxyethyl)-AMP + GDP + phosphate + 2 H(+) [RHEA:15753]
